Path2Models BMID000000141278: Geraniol degradation
Organism: Mesorhizobium opportunistum (strain LMG 24607 / HAMBI 3007 / WSM2075)
7 reactions and 3 genes.
The model assigns no subsystems; reactions are grouped by the KEGG pathway of their KEGG reaction, so a group may be only a fragment of its pathway. Arrows are two-way because the pipeline did not curate directions.

1. 3-hydroxy-5-methylhex-4-enoyl-CoA hydro-lyase (MNXR17832_i), EC 4.2.1.-, 4.2.1.17
   H2O + (2E)-5-methylhexa-2,4-dienoyl-CoA <=> 3-hydroxy-5-methylhex-4-enoyl-CoA  (intracellular)
   Genes: Mesop_6649 or Mesop_6684

2. 3-hydroxy-5-methylhex-4-enoyl-CoA:NAD+ oxidoreductase (MNXR17833_i), EC 1.1.1.35
   H(+) + NADH(2-) + 5-methyl-3-oxo-4-hexenoyl-CoA <=> 3-hydroxy-5-methylhex-4-enoyl-CoA + NAD(+)  (intracellular)
   Genes: Mesop_6649

3. R08087 (MNXR17827_i), EC 1.2.1.-
   H2O + (R)-(+)-citronellal + NAD(+) <=> H(+) + H(+) + NADH(2-) + citronellate  (intracellular)
   Genes: Mesop_2481

4. R08096 (MNXR17835_i), EC 1.2.1.-
   H2O + (S)-(-)-citronellal + NAD(+) <=> H(+) + H(+) + NADH(2-) + citronellate  (intracellular)
   Genes: Mesop_2481

5. alcohol dehydrogenase [NAD(P)+] (MNXR61377_i), EC 1.1.1.-
   (R)-(+)-citronellol + NAD(+) <=> H(+) + NADH(2-) + (R)-(+)-citronellal  (intracellular)
   Genes: Mesop_2481

6. R08084 (MNXR17824_i), EC 1.1.1.183
   H(+) + (R)-(+)-citronellal + NADPH <=> NADP(+) + (R)-(+)-citronellol  (intracellular)
   Genes: Mesop_2481

7. alcohol dehydrogenase [NAD(P)+] (MNXR61378_i), EC 1.1.1.-
   H(+) + NADH(2-) + (S)-(-)-citronellal <=> NAD(+) + (S)-(-)-citronellol  (intracellular)
   Genes: Mesop_2481